One subsystem of AGORA2 Extibacter muris DSM 28560, a genome-scale metabolic model of Extibacter muris DSM 28560, version 2.01: 26 reactions and 46 genes.

1. alcohol dehydrogenase (ethanol), EC 1.1.1.1, 1.1.1.71
   Ethanol + NAD+ ⇌ Acetaldehyde + H+ + NADH  (cytosol)
   Genes: Extibacter_muris_DSM_28560__.RAST.CDS.3030 or Extibacter_muris_DSM_28560__.RAST.CDS.325 or Extibacter_muris_DSM_28560__.RAST.CDS.3285 or Extibacter_muris_DSM_28560__.RAST.CDS.1040 or Extibacter_muris_DSM_28560__.RAST.CDS.2941 or Extibacter_muris_DSM_28560__.RAST.CDS.584 or Extibacter_muris_DSM_28560__.RAST.CDS.763

2. Aldehyde Dehydrogenase (Acetaldehyde, NAD), EC 1.2.1.3, 1.2.1.5
   Acetaldehyde + H2O + NAD+ → Acetate + 2 H+ + NADH  (cytosol)
   Genes: Extibacter_muris_DSM_28560__.RAST.CDS.3978

3. Enolase, EC 4.2.1.11
   D-Glycerate 2-phosphate ⇌ H2O + Phosphoenolpyruvate  (cytosol)
   Genes: Extibacter_muris_DSM_28560__.RAST.CDS.583

4. Pyruvate Kinase, EC 2.7.1.40
   ADP + H+ + Phosphoenolpyruvate → ATP + Pyruvate  (cytosol)
   Genes: Extibacter_muris_DSM_28560__.RAST.CDS.2007

5. L-Lactate Dehydrogenase, EC 1.1.1.27
   L-lactate + NAD+ ⇌ H+ + NADH + Pyruvate  (cytosol)
   Genes: Extibacter_muris_DSM_28560__.RAST.CDS.1331 or Extibacter_muris_DSM_28560__.RAST.CDS.3762

6. Pyruvate,phosphate dikinase., EC 2.7.9.1
   ATP + phosphate + Pyruvate → AMP + H+ + Phosphoenolpyruvate + Diphosphate  (cytosol)
   Genes: Extibacter_muris_DSM_28560__.RAST.CDS.3573

7. phosphoenolpyruvate synthase, EC 2.7.9.2
   ATP + H2O + Pyruvate → AMP + 2 H+ + Phosphoenolpyruvate + phosphate  (cytosol)
   Genes: Extibacter_muris_DSM_28560__.RAST.CDS.2164 or Extibacter_muris_DSM_28560__.RAST.CDS.2121

8. fructose-1-phosphate kinase, EC 2.7.1.56
   ATP + D-Fructose 1-phosphate → ADP + D-Fructose 1,6-bisphosphate + H+  (cytosol)
   Genes: unknown gene and (Extibacter_muris_DSM_28560__.RAST.CDS.3813 or Extibacter_muris_DSM_28560__.RAST.CDS.1388)

9. Fructose-Bisphosphate Aldolase, EC 4.1.2.13
   D-Fructose 1,6-bisphosphate ⇌ Dihydroxyacetone phosphate + Glyceraldehyde 3-phosphate  (cytosol)
   Genes: Extibacter_muris_DSM_28560__.RAST.CDS.1295 or Extibacter_muris_DSM_28560__.RAST.CDS.1395 or Extibacter_muris_DSM_28560__.RAST.CDS.833 or Extibacter_muris_DSM_28560__.RAST.CDS.194 or Extibacter_muris_DSM_28560__.RAST.CDS.729

10. Triose-Phosphate Isomerase, EC 5.3.1.1
   Dihydroxyacetone phosphate ⇌ Glyceraldehyde 3-phosphate  (cytosol)
   Genes: Extibacter_muris_DSM_28560__.RAST.CDS.1302 or Extibacter_muris_DSM_28560__.RAST.CDS.2003 or Extibacter_muris_DSM_28560__.RAST.CDS.3839

11. Glyceraldehyde-3-Phosphate Dehydrogenase, EC 1.2.1.12, 1.2.1.59
   Glyceraldehyde 3-phosphate + NAD+ + phosphate ⇌ 3-Phospho-D-glyceroyl phosphate + H+ + NADH  (cytosol)
   Genes: Extibacter_muris_DSM_28560__.RAST.CDS.2001

12. Phosphoglycerate Kinase, EC 2.7.2.3
   3-Phospho-D-glycerate + ATP ⇌ 3-Phospho-D-glyceroyl phosphate + ADP  (cytosol)
   Genes: Extibacter_muris_DSM_28560__.RAST.CDS.2002

13. Fructose-Bisphosphatase, EC 3.1.3.11
   D-Fructose 1,6-bisphosphate + H2O → D-Fructose 6-phosphate + phosphate  (cytosol)
   Genes: Extibacter_muris_DSM_28560__.RAST.CDS.959

14. beta-D-Glucose 6-phosphate ketol-isomerase, EC 5.3.1.9
   beta-D-glucose 6-phosphate ⇌ D-Fructose 6-phosphate  (cytosol)
   Genes: Extibacter_muris_DSM_28560__.RAST.CDS.676

15. Phosphofructokinase, EC 2.7.1.11
   ATP + D-Fructose 6-phosphate → ADP + D-Fructose 1,6-bisphosphate + H+  (cytosol)
   Genes: Extibacter_muris_DSM_28560__.RAST.CDS.3600 or Extibacter_muris_DSM_28560__.RAST.CDS.3102 or Extibacter_muris_DSM_28560__.RAST.CDS.1521 or Extibacter_muris_DSM_28560__.RAST.CDS.3610

16. Glucose-6-Phosphate Isomerase, EC 5.3.1.9
   D-Glucose 6-phosphate ⇌ D-Fructose 6-phosphate  (cytosol)
   Genes: Extibacter_muris_DSM_28560__.RAST.CDS.676

17. aldose 1-epimerase (glucose), reversible, EC 5.1.3.3
   beta D-glucose ⇌ D-glucose  (cytosol)
   Genes: Extibacter_muris_DSM_28560__.RAST.CDS.357 or Extibacter_muris_DSM_28560__.RAST.CDS.1139 or Extibacter_muris_DSM_28560__.RAST.CDS.3164

18. Hexokinase (D-Glucose:ATP), EC 2.7.1.1, 2.7.1.2
   ATP + D-glucose → ADP + D-Glucose 6-phosphate + H+  (cytosol)
   Genes: Extibacter_muris_DSM_28560__.RAST.CDS.945

19. alpha-D-Glucose 6-phosphate ketol-isomerase, EC 5.3.1.9
   D-Glucose 6-phosphate ⇌ beta-D-glucose 6-phosphate  (cytosol)
   Genes: Extibacter_muris_DSM_28560__.RAST.CDS.676

20. glucose-1-phosphate adenylyltransferase, EC 2.7.7.27
   ATP + D-Glucose 1-phosphate + H+ → ADP alpha-D-glucoside(2-) + Diphosphate  (cytosol)
   Genes: unknown gene and (Extibacter_muris_DSM_28560__.RAST.CDS.837 or Extibacter_muris_DSM_28560__.RAST.CDS.838)

21. ATPD-glucose 6-phosphotransferase, EC 2.7.1.1
   ATP + beta D-glucose → ADP + beta-D-glucose 6-phosphate + H+  (cytosol)
   Genes: Extibacter_muris_DSM_28560__.RAST.CDS.945

22. pyruvate dehydrogenase (dihydrolipoamide) reversible, EC 2.3.1.12
   S-Acetyldihydrolipoamide + CoA ⇌ Acetyl-CoA + dihydrolipoamide  (cytosol)
   Genes: Extibacter_muris_DSM_28560__.RAST.CDS.1296

23. pyruvate dehydrogenase (dihydrolipoamide dehydrogenase), EC 1.8.1.4
   dihydrolipoamide + NAD+ → H+ + lipoamide + NADH  (cytosol)
   Genes: (Extibacter_muris_DSM_28560__.RAST.CDS.1297 or Extibacter_muris_DSM_28560__.RAST.CDS.1687) or Extibacter_muris_DSM_28560__.RAST.CDS.544 or (Extibacter_muris_DSM_28560__.RAST.CDS.2906 or Extibacter_muris_DSM_28560__.RAST.CDS.2905)

24. Phosphofructokinase, EC 2.7.1.11
   ATP + D-Tagatose 6-phosphate → ADP + H+ + D-Tagatose 1,6-biphosphate  (cytosol)
   Genes: ((Extibacter_muris_DSM_28560__.RAST.CDS.3813 or Extibacter_muris_DSM_28560__.RAST.CDS.1388) and unknown gene) or (Extibacter_muris_DSM_28560__.RAST.CDS.1521 or Extibacter_muris_DSM_28560__.RAST.CDS.3610 or Extibacter_muris_DSM_28560__.RAST.CDS.3102 or Extibacter_muris_DSM_28560__.RAST.CDS.3600)

25. Phosphoglycerate Mutase, EC 5.4.2.1, 5.4.2.11, 5.4.2.12
   D-Glycerate 2-phosphate ⇌ 3-Phospho-D-glycerate  (cytosol)
   Genes: Extibacter_muris_DSM_28560__.RAST.CDS.2004

26. D-Glyceraldehyde:NAD+ Oxidoreductase Ec:1.2.1.3
   D-Glyceraldehyde + H2O + NAD+ ⇌ D-glycerate + 2 H+ + NADH  (cytosol)
   Genes: Extibacter_muris_DSM_28560__.RAST.CDS.3978

Genes: Extibacter_muris_DSM_28560__.RAST.CDS.3030, Extibacter_muris_DSM_28560__.RAST.CDS.325, Extibacter_muris_DSM_28560__.RAST.CDS.3285, Extibacter_muris_DSM_28560__.RAST.CDS.1040, Extibacter_muris_DSM_28560__.RAST.CDS.2941, Extibacter_muris_DSM_28560__.RAST.CDS.584, Extibacter_muris_DSM_28560__.RAST.CDS.763, Extibacter_muris_DSM_28560__.RAST.CDS.3978, Extibacter_muris_DSM_28560__.RAST.CDS.583, Extibacter_muris_DSM_28560__.RAST.CDS.1295, Extibacter_muris_DSM_28560__.RAST.CDS.1395, Extibacter_muris_DSM_28560__.RAST.CDS.833, Extibacter_muris_DSM_28560__.RAST.CDS.194, Extibacter_muris_DSM_28560__.RAST.CDS.729, Extibacter_muris_DSM_28560__.RAST.CDS.959, Extibacter_muris_DSM_28560__.RAST.CDS.3813, Extibacter_muris_DSM_28560__.RAST.CDS.1388, Extibacter_muris_DSM_28560__.RAST.CDS.676, Extibacter_muris_DSM_28560__.RAST.CDS.357, Extibacter_muris_DSM_28560__.RAST.CDS.1139, Extibacter_muris_DSM_28560__.RAST.CDS.3164, Extibacter_muris_DSM_28560__.RAST.CDS.2001, Extibacter_muris_DSM_28560__.RAST.CDS.837, Extibacter_muris_DSM_28560__.RAST.CDS.838, Extibacter_muris_DSM_28560__.RAST.CDS.945, Extibacter_muris_DSM_28560__.RAST.CDS.1331, Extibacter_muris_DSM_28560__.RAST.CDS.3762, Extibacter_muris_DSM_28560__.RAST.CDS.1296, Extibacter_muris_DSM_28560__.RAST.CDS.1297, Extibacter_muris_DSM_28560__.RAST.CDS.1687, Extibacter_muris_DSM_28560__.RAST.CDS.544, Extibacter_muris_DSM_28560__.RAST.CDS.2906, Extibacter_muris_DSM_28560__.RAST.CDS.2905, Extibacter_muris_DSM_28560__.RAST.CDS.3600, Extibacter_muris_DSM_28560__.RAST.CDS.3102, Extibacter_muris_DSM_28560__.RAST.CDS.1521, Extibacter_muris_DSM_28560__.RAST.CDS.3610, Extibacter_muris_DSM_28560__.RAST.CDS.2002, Extibacter_muris_DSM_28560__.RAST.CDS.2004, Extibacter_muris_DSM_28560__.RAST.CDS.3573, Extibacter_muris_DSM_28560__.RAST.CDS.2164, Extibacter_muris_DSM_28560__.RAST.CDS.2121, Extibacter_muris_DSM_28560__.RAST.CDS.2007, Extibacter_muris_DSM_28560__.RAST.CDS.1302, Extibacter_muris_DSM_28560__.RAST.CDS.2003, Extibacter_muris_DSM_28560__.RAST.CDS.3839

Subsystem: Glycolysis/gluconeogenesis